Organism: Cryptotermes secundus. Proteins placed by automatic annotation (unreviewed entries).

Sub-pathway: GDP-L-fucose from GDP-alpha-D-mannose
Step 1 of 2: GDP-mannose 4,6-dehydratase (EC 4.2.1.47). Genes: Gmd (B7P43_G05745, A0A2J7QU02)
  GDP-alpha-D-mannose = GDP-4-dehydro-alpha-D-rhamnose + H2O [RHEA:23820]

Not placed at a step:
Other members. Genes: TSTA3_1 (B7P43_G07103, A0A2J7Q241)

Pathway: GDP-L-fucose biosynthesis via de novo pathway (nucleotide-sugar biosynthesis) in Cryptotermes secundus.
